IMP biosynthesis via de novo pathway in Strigomonas culicis

Class: Purine metabolism. Proteins placed by automatic annotation (unreviewed entries).

Sub-pathway: 5-amino-1-(5-phospho-D-ribosyl)imidazole-4-carboxamide from 5-amino-1-(5-phospho-D-ribosyl)imidazole-4-carboxylate
Step 2 of 2: adenylosuccinate lyase (EC 4.3.2.2). Genes: STCU_05914 (S9UEK1), STCU_03156 (S9USI6), STCU_01320 (S9UV33), STCU_01235 (S9WH69)
  (2S)-2-[5-amino-1-(5-phospho-beta-D-ribosyl)imidazole-4-carboxamido]succinate = 5-amino-1-(5-phospho-beta-D-ribosyl)imidazole-4-carboxamide + fumarate [RHEA:23920]
  N(6)-(1,2-dicarboxyethyl)-AMP = fumarate + AMP [RHEA:16853]
